(R)-pantothenate biosynthesis in Sandaracinomonas limnophila

Class: Cofactor biosynthesis. Proteins placed by automatic annotation (unreviewed entries).

Sub-pathway: (R)-pantoate from 3-methyl-2-oxobutanoate
Step 1 of 2: 3-methyl-2-oxobutanoate hydroxymethyltransferase (EC 2.1.2.11). Genes: panB (EOJ36_10850, A0A437PMS5)
  (6R)-5,10-methylene-5,6,7,8-tetrahydrofolate + 3-methyl-2-oxobutanoate + H2O = 2-dehydropantoate + (6S)-5,6,7,8-tetrahydrofolate [RHEA:11824]

Sub-pathway: beta-alanine from L-aspartate
Step 1 of 1: aspartate 1-decarboxylase (EC 4.1.1.11). Genes: panD (EOJ36_10855, A0A437PMQ0)
  L-aspartate + H(+) = beta-alanine + CO2 [RHEA:19497]

Sub-pathway: (R)-pantothenate from (R)-pantoate and beta-alanine
Step 1 of 1: pantoate--beta-alanine ligase (AMP-forming) (EC 6.3.2.1). Genes: panC (EOJ36_10845, A0A437PMP0)
  (R)-pantoate + beta-alanine + ATP = (R)-pantothenate + AMP + diphosphate + H(+) [RHEA:10912]
